Retinol metabolism in Lepisosteus oculatus

Class: Cofactor metabolism. Proteins placed by automatic annotation (unreviewed entries).

Member: NADP-retinol dehydrogenase (EC 1.1.1.300). Genes: ENSLOCG00000003738.1 (W5M7U3)
  all-trans-retinol + NADP(+) = all-trans-retinal + NADPH + H(+) [RHEA:25033]
